Pathway: Sulfur metabolism - Shewanella psychropiezotolerans
KEGG pathway spsh00920
Organism: Shewanella psychropiezotolerans (Prokaryotes > Bacteria > other Gammaproteobacteria > Shewanella)
Derived from the reference map by orthology, which does not show that the pathway is active here.
Only part of this genome's gene assignments is listed here.
Class: Metabolism > Energy metabolism

Assimilatory sulfate reduction, sulfate => H2S (module M00176, complete in this genome):
Step 1: Sulfate <=> Adenylyl sulfate. ATP + Sulfate <=> Diphosphate + Adenylyl sulfate (R00529, EC 2.7.7.4). Catalysed by sulfate adenylyltransferase subunit 1: cysN (FM037_10070); sulfate adenylyltransferase subunit 2: cysD (FM037_10065).
Step 2: Adenylyl sulfate => 3'-Phosphoadenylyl sulfate. ATP + Adenylyl sulfate <=> ADP + 3'-Phosphoadenylyl sulfate (R00509, EC 2.7.1.25). Catalysed by adenylylsulfate kinase: cysC (FM037_10080).
Step 3: 3'-Phosphoadenylyl sulfate => Sulfite. Thioredoxin + 3'-Phosphoadenylyl sulfate <=> Thioredoxin disulfide + Sulfite + Adenosine 3',5'-bisphosphate (R02021, EC 1.8.4.8). Catalysed by phosphoadenosine phosphosulfate reductase: FM037_04300.
Step 4: Sulfite <=> Hydrogen sulfide. Hydrogen sulfide + 3 NADP+ + 3 H2O <=> Sulfite + 3 NADPH + 3 H+ (R00858, EC 1.8.1.2). Catalysed by sulfite reductase (NADPH) flavoprotein alpha-component: FM037_04290; sulfite reductase (NADPH) hemoprotein beta-component: cysI (FM037_04295).

Cysteine biosynthesis, serine => cysteine (module M00021, complete in this genome):
Step 1: L-Serine => O-Acetyl-L-serine. L-Serine + Acetyl-CoA <=> O-Acetyl-L-serine + CoA (R00586, EC 2.3.1.30). Catalysed by serine O-acetyltransferase: cysE (FM037_10585), cysE (FM037_25365).
Step 2: O-Acetyl-L-serine + Hydrogen sulfide => L-Cysteine. O-Acetyl-L-serine + Hydrogen sulfide <=> L-Cysteine + Acetate (R00897, EC 2.5.1.47). Catalysed by cysteine synthase: cysK (FM037_10845).

Further reactions:
- 3-(Methylthio)propanoyl-CoA => 3-(Methylthio)acryloyl-CoA. 3-(Methylthio)propanoyl-CoA + Acceptor <=> 3-(Methylthio)acryloyl-CoA + Reduced acceptor (R11130, EC 1.3.99.41). Catalysed by 3-(methylsulfanyl)propanoyl-CoA dehydrogenase: FM037_13775, FM037_17195.
- 3'-Phosphoadenylyl sulfate => Adenylyl sulfate. 3'-Phosphoadenylyl sulfate + H2O <=> Adenylyl sulfate + Orthophosphate (R00508, EC 3.1.3.7). Catalysed by 3'(2'), 5'-bisphosphate nucleotidase: cysQ (FM037_27015).
- Sulfite => Sulfate. Sulfite + H2O + 2 Ferricytochrome c <=> Sulfate + 2 Ferrocytochrome c + 2 H+ (R00528, EC 1.8.2.1). Catalysed by sulfite dehydrogenase (cytochrome) subunit A: FM037_08685.
- O-Succinyl-L-homoserine + Hydrogen sulfide => Succinate + L-Homocysteine. O-Succinyl-L-homoserine + Hydrogen sulfide <=> L-Homocysteine + Succinate (R01288, EC 2.5.1.48). Catalysed by cystathionine gamma-synthase: metB (FM037_24250).
- Dimethyl sulfoxide => Dimethyl sulfide. Dimethyl sulfide + Menaquinone + H2O <=> Dimethyl sulfoxide + Menaquinol (R09501, EC 1.8.5.3). Catalysed by anaerobic dimethyl sulfoxide reductase subunit A: FM037_01250; anaerobic dimethyl sulfoxide reductase subunit B: dmsB (FM037_01255).
- Thiosulfate => Sulfite. Thiosulfate + Cyanide ion <=> Sulfite + Thiocyanate (R01931, EC 2.8.1.1). Catalysed by thiosulfate/3-mercaptopyruvate sulfurtransferase: FM037_16880; thiosulfate sulfurtransferase: glpE (FM037_00525); thiosulfate sulfurtransferase: FM037_18660.
- Thiosulfate <=> Hydrogen sulfide + Sulfite. Thiosulfate + Menaquinol <=> Sulfite + Hydrogen sulfide + Menaquinone (R10149, EC 1.8.5.5). Catalysed by thiosulfate reductase / polysulfide reductase chain A: phsA (FM037_24400).
- Tetrathionate => Thiosulfate. Tetrathionate + 2 e- <=> 2 Thiosulfate (R10150). Catalysed by tetrathionate reductase subunit A: ttrA (FM037_26000).
- L-Homoserine => O-Succinyl-L-homoserine. Succinyl-CoA + L-Homoserine <=> CoA + O-Succinyl-L-homoserine (R01777, EC 2.3.1.46). Catalysed by homoserine O-succinyltransferase/O-acetyltransferase: metA (FM037_19780).

Modules complete in this genome:
- Cysteine biosynthesis, serine => cysteine (M00021)
- Assimilatory sulfate reduction, sulfate => H2S (M00176)
